Organism: Utricularia gibba
Source: MapMan bin assignment (PLAZA 5.0)

Genes assigned to this bin (2):
- unitig_62.g23917
- unitig_26.g9576

MapMan bin: RNA processing > pre-mRNA splicing > U2-type-intron-specific major spliceosome > U1 small nuclear ribonucleoprotein particle (snRNP) > accessory protein activities > pre-mRNA-processing protein (LUC7)
Identifier: 16.2.1.1.5.2
Parent bin: RNA processing > pre-mRNA splicing > U2-type-intron-specific major spliceosome > U1 small nuclear ribonucleoprotein particle (snRNP) > accessory protein activities
